Organism: Mus musculus
Source: Rat Genome Database disease ontology annotations
Evidence codes: ISO sequence orthology

Genes annotated directly (1):
- Krt83 (keratin 83): ISO from OMIM; ISO from ClinVar PMID:15744029

Disease: monilethrix 3
A hair disease that is characterized by periodic narrowing ('beading') along the hair shaft visible on microscopy and that has material basis in heterozygous mutation in the KRT83 gene on chromosome 12q13.
Identifier: DOID:0061153
Synonyms: MNLIX3
Parent terms: is a monilethrix
